S-methyl-5'-thioadenosine degradation I

Organism: Miscanthus sinensis
Source: MsinensisCyc enzyme list, placed on PMN pathways by enzyme name (computationally predicted pathway/genome database)

Identifier: PWY-6754
Pathway class: S-methyl-5'-thioadenosine Degradation
Part of: L-methionine salvage cycle I (bacteria and plants); L-methionine salvage cycle II (plants)
Linked pathways: S-methyl-5'-thioadenosine -> spermine biosynthesis -> spermidine biosynthesis I
Evidence in the reference record: experimental
References: PMID 15557090

Summary (from the reference record of this pathway):
General Background S-methyl-5'-thioadenosine (MTA) is a side product in the biosynthesis of several important compounds. An important case is polyamine synthesis, where L-methionine is consumed through the utilization of S-adenosyl-L-methionine (SAM) in a reaction that releases MTA (see the pathway superpathway of polyamine biosynthesis II). MTA is a strong inhibitor of polyamine biosynthesis and transmethylation reactions, and its concentration needs to be tightly regulated. Another example is found in the pathogen Pseudomonas aeruginosa, where MTA is a by product in the synthesis of the autoinducer compounds PAI-1 and PAI-2 (see autoinducer AI-1 biosynthesis). To ensure that the pathways that produce MTA as a byproduct are not blocked, the organism must remove this compound. The most common way of achieving it is through the methionine salvage pathway, in which MTA is recycled through a series of reactions back to AMP and L-methionine. While the methionine salvage pathway is widely conserved, its initial steps, converting MTA to S-methyl-5-thio-α-D-ribose 1-phosphate, differ among microorganisms and plants (such as the bacteria Klebsiella pneumoniae [PMID 8694776] and Bacillus subtilis [PMID 12022921]), protozoans (such as Giardia intestinalis and Plasmodium falciparum [PMID 2854458]) and mammalian cells. The different routes employed by these organisms are described in the different pathways under S-methyl-5'-thioadenosine Degradation. About This Pathway This pathway is found mostly in bacteria and plants. In it MTA is degraded to S-methyl-5-thio-α-D-ribose 1-phosphate (MTRP) in two steps; MTA is initially cleaved to adenine and S-methyl-5-thio-D-ribose (MTR) by 5'-methylthioadenosine nucleosidase, followed by phosphorylation of MTR to MTRP by 5'-methylthioribose kinase.

Reaction steps:
1. S-methyl-5'-thioadenosine + H2O => 5-(methylsulfanyl)-D-ribose + adenine (EC 3.2.2.9, 3.2.2.16; METHYLTHIOADENOSINE-NUCLEOSIDASE-RXN)
   enzyme: 5'-methylthioadenosine nucleosidase, encoded by Misin06G000900, Misin13G166500, Misin18G003200, Misin18G003600, Misin18G003400, Misin07G263600
2. ATP + 5-(methylsulfanyl)-D-ribose => H+ + ADP + S-methyl-5-thio-α-D-ribose 1-phosphate (EC 2.7.1.100; 5-METHYLTHIORIBOSE-KINASE-RXN)
   enzyme: MTR kinase, encoded by Misin11G255400, Misin11G255300, Misin12G268500

Genes (9): Misin06G000900, Misin13G166500, Misin18G003200, Misin18G003600, Misin18G003400, Misin07G263600, Misin11G255400, Misin11G255300, Misin12G268500
